seleno-amino acid detoxification and volatilization II

Organism: Zea mays CML69
Source: MaizeGDB_E2P2_CML69 E2P2 pathway table (computationally predicted pathway/genome database)

Identifier: PWY-6935
Synonyms: Se volatilization II; Se-compound volatilization II; selenium compound volatilization II; Se-amino acid detoxification and volatilization II; dimethyl selenide biosynthesis II; seleno-amino acid detoxification and volatilization via DMSeP
Pathway class: Seleno-Amino Acid Detoxification
Linked pathways: L-selenomethionine -> seleno-amino acid detoxification and volatilization I -> seleno-amino acid biosynthesis (plants)
Expected taxonomic range: Viridiplantae
Expected taxonomic range: Viridiplantae
References: PMID 10759525, 15012198, 14748935, 19309459, 19800657, 21628258, 19656903, 12376649, 10889264

Summary (from the reference record of this pathway):
General Background Selenium is an essential micronutrient for animals and humans but has not yet been proven to be an essential micronutrient for land plants [PMID 11683552, 16307305]. There is evidence, however, of Chlamydomonas proteins that contains a selenocysteine residue suggesting that algal species might also require Se0 [PMID 17105189, 12110581]. The health requirement of Se0 for humans and animals can be met by crops and forage plants that contain selenocompounds. Helianthus annuus among the oilseed crops was shown to be a good source for this micronutrient [PMID 15012198]. In addition, there is evidence that certain seleno-compounds, including selenomethionine, have anti-carcinogenic properties [PMID 14748935]. Despite its importance as a micronutrient, higher concentrations of Se0 are toxic to humans, other animals, and plants largely because transporters and enzymes involved in sulfur and sulfo-compound metabolism can often erroneously substitute Se0 for sulfur and can misincorporate seleno-amino acids into proteins [PMID 21913064, 12753978, 16661781]. In general, plants take up both selenate and selenite from soil. A series of reduction steps converts selenate to selenide / hydrogen selenide and this is assimilated into the seleno-amino acids selenocysteine and selenomethionine [PMID 19309459]. In Se accumulator plants, these seleno-amino acids may be modified to create organic seleno-compounds for storage. Seasonal weeds like Silene gallica and Avena sterilis ludoviciana along with perennial weeds like Cirsium arvense employ this strategy and accumulate high amounts of Se0 [PMID 19800657]. Se accumulation can help to protect plants against attacks by prairie dogs, insects, and fungi (see refs in [PMID 21628258]). Other plants, like Arabidopsis thaliana col generate seleno-compounds as well, but rather than storing them, they transform them into less toxic volatile compounds such as dimethyl selenide (DMSe) that can then be released from the plants [PMID 10759525]. This process is also called phytovolatilization [PMID 19656903]. While these strategies directly benefit the plants that employ them, they can also be put to use for the phytoremediation of seleniferous soils that contain dangerously high amounts of Se0. Numerous insights into endogenous seleno-compound metabolism in plants have been gained through efforts to engineer plants that show improved selenium phytoremediation abilities [PMID 15005814, 19800657, 19893365, 17445958, 10759525]. About This Pathway To reduce the risk of misincorporating selenomethionine into proteins, this compound can be methylated to form the non-coding seleno-amino acid Se-methyl-Se-methionine. Some Se hyperaccumulating plants may sequester this compound. Both Se-non-accumulators and accumulators may also further metabolize Se-methyl-Se-methionine to produce the volatile dimethyl selenide. This could occur in at least two manners. Many plants, such as Arabidopsis, may simply break down Se-methyl-Se-methionine in a one-step process that could be based on chemical decomposition or enzyme catalysis [PMID 12376649]. However, as depicted in this pathway, halophytic species likely produce dimethyl selenide through a four-step process that mimics their dimethylsulfoniopropionate (DMSP) biosynthesis pathway. In Brassica juncea the intermediate compound dimethylselenoniopropionate serves as an excellent precursor for dimethyl selenide production [PMID 10759525]. Moreover, there is evidence that Spartina alterniflora produces dimethylselenoniopropionate when grown in the presence of elevated levels of selenate, providing further support for this biosynthetic route in planta. The Spartina enzymes shown to function in DMSP biosynthesis [PMID 10889264] may perform analogous functions in DMSeP production.

Reaction steps:
1. S-adenosyl-L-methionine + L-selenomethionine => S-adenosyl-L-homocysteine + Se-methyl-Se-L-methionine (EC 2.1.1.12; RXN-11062)
   enzyme: methionine S-methyltransferase, encoded by Zm00020ab361060
2. Se-methyl-Se-L-methionine + H+ => dimethylselenopropanoate-amine + CO2 (EC 4.1.1.-; RXN-12731)
   no enzyme is linked to this step in the database
3. dimethylselenopropanoate-amine + dioxygen + H2O => 3-dimethylselenopropionaldehyde + ammonium + hydrogen peroxide (EC 1.4.3.-; RXN-12732)
   no enzyme is linked to this step in the database
4. 3-dimethylselenopropionaldehyde + an oxidized electron carrier + H2O => dimethylselenoniopropanoate + a reduced two electron carrier + H+ (EC 1.2.-.-; RXN-12733)
   no enzyme is linked to this step in the database
5. dimethylselenoniopropanoate => dimethyl selenide + acrylate + H+ (EC 4.4.1.-; RXN-12762)
   no enzyme is linked to this step in the database

Genes (1): Zm00020ab361060
